Organism: Parastrongyloides trichosuri. Proteins placed by automatic annotation (unreviewed entries).

Sub-pathway: alpha-D-mannose 1-phosphate from D-fructose 6-phosphate
Step 1 of 2: mannose-6-phosphate isomerase (EC 5.3.1.8). Genes: A0A0N4ZE35, A0A0N4ZZW3
  D-mannose 6-phosphate = D-fructose 6-phosphate [RHEA:12356]
Step 2 of 2: phosphomannomutase (EC 5.4.2.8). Genes: A0A0N4Z937, A0A0N4ZEZ8
  alpha-D-mannose 1-phosphate = D-mannose 6-phosphate [RHEA:11140]

Not placed at a step:
Other members. Genes: A0A0N4ZUA5

Pathway: GDP-alpha-D-mannose biosynthesis (nucleotide-sugar biosynthesis) in Parastrongyloides trichosuri.
